Glycerol degradation via glycerol kinase pathway in Caryophanon tenue

Class: Polyol metabolism. Proteins placed by automatic annotation (unreviewed entries).

Sub-pathway: sn-glycerol 3-phosphate from glycerol
Step 1 of 1: glycerol kinase (EC 2.7.1.30). Genes: glpK (A6M13_04340, A0A1C0Y8N1)
  glycerol + ATP = sn-glycerol 3-phosphate + ADP + H(+) [RHEA:21644]

Sub-pathway: glycerone phosphate from sn-glycerol 3-phosphate (anaerobic route)
Step 1 of 1: glycerol-3-phosphate dehydrogenase (EC 1.1.5.3). Genes: A6M13_04355 (A0A1C0Y8M6), A6M13_01875 (A0A1C0YNV7)
  a quinone + sn-glycerol 3-phosphate = dihydroxyacetone phosphate + a quinol [RHEA:18977]
